A KEGG organism pathway
Organism: Sinocyclocheilus rhinocerous (Eukaryotes > Animals > Fishes > Cypriniformes)
Derived from the reference map by orthology, which does not show that the pathway is active here.

## Interactions and regulation (reference wiring, genes placed by orthology)
- Key: -> activation, -| inhibition, => induced expression, =| repressed expression, --- binding, -+- dissociation, ..> indirect effect, -/- lost interaction, ... state change.
- trh/107731483 [TRH] -> 107739629 [TRHR]/107740321 [TRHR]
- 107739629 [TRHR]/107740321 [TRHR] -> gna11b group (gna11b, gna14, gnb1, gnb1b, gnb2, gnb3a, gnb4a, gnb5a, gng4, gng5, gng7, gng8, gng10, gng12a, gng14, gng13a, gngt2b, 107717982 [GNAQ], 107719558 [GNAQ], 107719634 [GNAQ], 107728217 [GNAQ], 107730301 [GNAQ], 107730330 [GNAQ], 107750923 [GNA11], 107721075 [GNA14], 107747808 [GNA14], 107717980 [GNA15], 107717981 [GNA15], 107719556 [GNA15], 107719635 [GNA15], 107707264 [GNB1], 107727720 [GNB3], 107744305 [GNB3], 107753988 [GNB3], 107706720 [GNB4], 107724752 [GNB4], 107740079 [GNB4], 107746953 [GNB5], 107747620 [GNB5], 107748320 [GNB5], 107733700 [GNG2], 107747599 [GNG2], 107715302 [GNG3], 107756097 [GNG3], 107730380 [GNG4], 107709599 [GNG5], 107709608 [GNG5], 107719288 [GNG5], 107753330 [GNG5], 107715333 [GNG8], 107724442 [GNG10], 107705318 [GNG12], 107733896 [GNG12], 107719977 [GNG13], 107721530 [GNG13], 107722948 [GNG13], 107717197 [GNGT2], 107720487 [GNGT2], 107740675 [GNGT2])
- gna11b group -> plcb4b group (plcb4b, plcb4a, 107707789 [PLCB], 107712192 [PLCB], 107716052 [PLCB], 107721661 [PLCB], 107726572 [PLCB], 107728323 [PLCB], 107744270 [PLCB])
- 107710773 [NPPA] -> 107717786 [NPR1] group (107717786 [NPR1], 107731544 [NPR1], 107741766 [NPR1], 107754786 [NPR1])
- 107717786 [NPR1] group -> 3',5'-Cyclic GMP
- 3',5'-Cyclic GMP -> prkg1b group (prkg1b, prkg1a, prkg2l, prkg3, 107719224 [PRKG1], 107727357 [PRKG2], 107744862 [PRKG2], 107746786 [PRKG2])
- Urodilatin -> 107717786 [NPR1] group
- 107718698 [GHRH] -> ghrhrl/107754888 [GHRHR]
- ghrhrl/107754888 [GHRHR] -> gnb1 group (gnb1, gnb1b, gnb2, gnb3a, gnb4a, gnb5a, gng4, gng5, gng7, gng8, gng10, gng12a, gng14, gng13a, gngt2b, 107708144 [GNAS], 107729747 [GNAS], 107707264 [GNB1], 107727720 [GNB3], 107744305 [GNB3], 107753988 [GNB3], 107706720 [GNB4], 107724752 [GNB4], 107740079 [GNB4], 107746953 [GNB5], 107747620 [GNB5], 107748320 [GNB5], 107733700 [GNG2], 107747599 [GNG2], 107715302 [GNG3], 107756097 [GNG3], 107730380 [GNG4], 107709599 [GNG5], 107709608 [GNG5], 107719288 [GNG5], 107753330 [GNG5], 107715333 [GNG8], 107724442 [GNG10], 107705318 [GNG12], 107733896 [GNG12], 107719977 [GNG13], 107721530 [GNG13], 107722948 [GNG13], 107717197 [GNGT2], 107720487 [GNGT2], 107740675 [GNGT2])
- gnb1 group -> adcy1b group (adcy1b, adcy2, adcy5, adcy6b, 107708029 [ADCY1], 107712833 [ADCY1], 107721119 [ADCY1], 107711297 [ADCY2], 107746972 [ADCY2], 107751899 [ADCY2], 107708319 [ADCY3], 107720483 [ADCY4], 107740771 [ADCY4], 107722865 [ADCY5], 107705664 [ADCY6], 107723117 [ADCY6], 107745452 [ADCY6], 107742778 [ADCY7], 107750233 [ADCY7], 107721761 [ADCY8], 107726739 [ADCY8], 107733159 [ADCY8], 107743294 [ADCY8], 107749169 [ADCY8], 107715643 [ADCY9], 107718568 [ADCY9], 107742090 [ADCY9], 107755348 [ADCY9])
- adcy1b group -> 3',5'-Cyclic AMP
- 3',5'-Cyclic AMP -> prkacbb group (prkacbb, prkacab, prkacaa, prkacb, 107708581 [PKA], 107711144 [PKA], 107745335 [PKA], 107747173 [PKA])
- 107738072 [SST] -> sstr5
- sstr5 -> gnai1 group (gnai1, gnai2b, gnao1a, gnb1, gnb1b, gnb2, gnb3a, gnb4a, gnb5a, gng4, gng5, gng7, gng8, gng10, gng12a, gng14, gng13a, gngt2b, 107708041 [GNAI], 107711987 [GNAI], 107715766 [GNAI], 107716714 [GNAI], 107731160 [GNAI], 107753581 [GNAI], 107755890 [GNAI], 107741398 [GNAO], 107750526 [GNAO], 107707264 [GNB1], 107727720 [GNB3], 107744305 [GNB3], 107753988 [GNB3], 107706720 [GNB4], 107724752 [GNB4], 107740079 [GNB4], 107746953 [GNB5], 107747620 [GNB5], 107748320 [GNB5], 107733700 [GNG2], 107747599 [GNG2], 107715302 [GNG3], 107756097 [GNG3], 107730380 [GNG4], 107709599 [GNG5], 107709608 [GNG5], 107719288 [GNG5], 107753330 [GNG5], 107715333 [GNG8], 107724442 [GNG10], 107705318 [GNG12], 107733896 [GNG12], 107719977 [GNG13], 107721530 [GNG13], 107722948 [GNG13], 107717197 [GNGT2], 107720487 [GNGT2], 107740675 [GNGT2])
- gnai1 group -| adcy1b group
- gnrh2 -> 107707898 [GNRHR]/107715190 [GNRHR]/107722165 [GNRHR]
- 107707898 [GNRHR]/107715190 [GNRHR]/107722165 [GNRHR] -> gna11b group; gnb1 group
- ucn1 -> crhr2/107711682 [CRHR2]
- crhr2/107711682 [CRHR2] -> gna11b group; gnai1 group; gnb1 group
- 107720737 [NPPC]/107748995 [NPPC] -> 107715696 [NPR2]/107730344 [NPR2]/107746469 [NPR2]
- 107715696 [NPR2]/107730344 [NPR2]/107746469 [NPR2] -> 3',5'-Cyclic GMP
- L-Noradrenaline/L-Adrenaline -> 107714574 [ADRA1A] group (107714574 [ADRA1A], 107720731 [ADRA1A], 107744166 [ADRA1A], 107756509 [ADRA1B], 107711521 [ADRA1D]); adra2a group (adra2a, adra2b, adra2da, 107741683 [ADRA2B], 107741691 [ADRA2B], 107753091 [ADRA2B], 107758642 [ADRA2B], 107712015 [ADRA2C], 107715166 [ADRA2C], 107749936 [ADRA2C], 107749943 [ADRA2C], 107752971 [ADRA2C], 107756793 [ADRA2C]); 107755541 [ADRB1]/107736671 [ADRB3]/107758613 [ADRB3]
- 107755541 [ADRB1]/107736671 [ADRB3]/107758613 [ADRB3] -> gnb1 group; gnai1 group
- adra2a group -> gnai1 group
- 107714574 [ADRA1A] group -> gna11b group
- 107729163 [HCRT] -> hcrtr2
- hcrtr2 -> gna11b group; gnb1 group
- hamp -| slc40a1 group (slc40a1, 107714381 [SLC40A1], 107736269 [SLC40A1], 107743205 [SLC40A1], 107752844 [SLC40A1])
- Dopamine -> drd1a group (drd1a, drd6b, drd5a, 107735083 [DRD1], 107714199 [DRD5], 107755965 [DRD5]); 107705176 [DRD2]/107717269 [DRD2]/107733056 [DRD3]; the complex of drd1a/107735083 [DRD1] + 107705176 [DRD2]/107717269 [DRD2]
- 107705176 [DRD2]/107717269 [DRD2]/107733056 [DRD3] -> gnai1 group
- drd1a group -> gnb1 group
- drd1a/107735083 [DRD1] -> gna11b group
- drd1a/107735083 [DRD1] --- 107705176 [DRD2]/107717269 [DRD2]
- gnai1 group -> nos1/107726721 [NOS1]
- pmch -> 107750390 [MCHR2]
- 107750390 [MCHR2] -> gna11b group; gnai1 group
- avp -> avpr1ab/107738620 [AVPR1A]/107744016 [AVPR1A]; 107713506 [AVPR2]/107725532 [AVPR2]/107737642 [AVPR2]
- 107713506 [AVPR2]/107725532 [AVPR2]/107737642 [AVPR2] -> gna11b group
- avpr1ab/107738620 [AVPR1A]/107744016 [AVPR1A] -> gnb1 group
- oxtra -> gna11b group
- igf1 group (igf1, 107725558 [IGF1], 107755307 [IGF1], 107707559 [IGF2], 107707874 [IGF2], 107730252 [IGF2], 107740557 [IGF2]) -> igf1ra group (igf1ra, 107706937 [IGF1R], 107708213 [IGF1R], 107741044 [IGF1R])
- igf1ra group -> irs2a group (irs2a, irs4a, 107730864 [IRS1], 107751987 [IRS1], 107707924 [IRS2], 107711568 [IRS2], 107715923 [IRS2], 107716007 [IRS2], 107721603 [IRS2])
- irs2a group -> pik3ca group (pik3ca, pik3r3b, pik3r3a, 107708832 [PIK3CA_B_D], 107718809 [PIK3CA_B_D], 107719529 [PIK3CA_B_D], 107726123 [PIK3CA_B_D], 107747314 [PIK3CA_B_D], 107709897 [PIK3R1_2_3], 107711700 [PIK3R1_2_3], 107722495 [PIK3R1_2_3], 107730332 [PIK3R1_2_3], 107731623 [PIK3R1_2_3], 107738919 [PIK3R1_2_3])
- 107707184 [INS] group (107707184 [INS], 107729420 [INS], 107730741 [INS], 107734121 [INS], 107736649 [INS], 107746436 [INS]) -> insrb/107706379 [INSR]/107738166 [INSR]
- insrb/107706379 [INSR]/107738166 [INSR] -> irs2a group
- penkb/penka/pdyn -> 107708705 [OPRD1]/107735168 [OPRD1]
- 107708705 [OPRD1]/107735168 [OPRD1] -> gna11b group; gnai1 group
- gh1 group (gh1, 107709547 [GH], 107739156 [GH], 107754309 [GH]) -> 107706504 [GHR]/107711892 [GHR]/107724907 [GHR]
- 107706504 [GHR]/107711892 [GHR]/107724907 [GHR] -> jak2a group (jak2a, 107717749 [JAK2], 107720250 [JAK2], 107756327 [JAK2])
- jak2a group -> 107716464 [STAT5B] group (107716464 [STAT5B], 107727963 [STAT5B], 107729162 [STAT5B], 107730981 [STAT5B], 107755555 [STAT5B])
- beta-Endorphin -> 107708705 [OPRD1]/107735168 [OPRD1]
- epob/epoa/107753968 [EPO] -> epor/107715636 [EPOR]
- epor/107715636 [EPOR] -> jak2a group
- 107728960 [CGA]/107744957 [CGA] -> 107728706 [FSHR]
- 107728706 [FSHR] -> gnb1 group
- 3',5'-Cyclic AMP -> 107742951 [RAPGEF4]
- 107712330 [LHB]/107728960 [CGA]/107744957 [CGA] -> 107733338 [LHCGR]
- 107733338 [LHCGR] -> gnb1 group; gna11b group
- alpha-Melanotropin/beta-Melanotropin/gamma-Melanotropin -> mc1r/107723103 [MC2R]/107751459 [MC3R]
- mc1r/107723103 [MC2R]/107751459 [MC3R] -> gnb1 group; gnai1 group; gna11b group
- Corticotropin -> mc1r/107723103 [MC2R]/107751459 [MC3R]
- gucy2cb/gucy2ca/107734784 [GUCY2C] -> 3',5'-Cyclic GMP
- 107707829 [CCKAR] -> gna11b group; gna13a group (gna13a, gnb1, gnb1b, gnb2, gnb3a, gnb4a, gnb5a, gng4, gng5, gng7, gng8, gng10, gng12a, gng14, gng13a, gngt2b, 107753491 [GNA12], 107758336 [GNA12], 107709641 [GNA13], 107719992 [GNA13], 107721501 [GNA13], 107707264 [GNB1], 107727720 [GNB3], 107744305 [GNB3], 107753988 [GNB3], 107706720 [GNB4], 107724752 [GNB4], 107740079 [GNB4], 107746953 [GNB5], 107747620 [GNB5], 107748320 [GNB5], 107733700 [GNG2], 107747599 [GNG2], 107715302 [GNG3], 107756097 [GNG3], 107730380 [GNG4], 107709599 [GNG5], 107709608 [GNG5], 107719288 [GNG5], 107753330 [GNG5], 107715333 [GNG8], 107724442 [GNG10], 107705318 [GNG12], 107733896 [GNG12], 107719977 [GNG13], 107721530 [GNG13], 107722948 [GNG13], 107717197 [GNGT2], 107720487 [GNGT2], 107740675 [GNGT2])
- gna13a group -> rhocb group (rhocb, 107707673 [RHOA], 107708160 [RHOA], 107709246 [RHOA], 107711976 [RHOA], 107719044 [RHOA], 107729745 [RHOA], 107737929 [RHOA], 107748433 [RHOA], 107755302 [RHOA], 107758012 [RHOA])
- 107725674 [PRL] group (107725674 [PRL], 107729562 [PRL], 107729861 [PRL], 107758689 [PRL]) -> prlra/107719077 [PRLR]
- prlra/107719077 [PRLR] -> jak2a group
- jak2a group -> 107731003 [STAT3] group (107731003 [STAT3], 107754129 [STAT3], 107716464 [STAT5B], 107727963 [STAT5B], 107729162 [STAT5B], 107730981 [STAT5B], 107755555 [STAT5B])
- Triiodothyronine -> thraa group (thraa, 107723634 [THRA], 107733455 [THRA], 107753060 [THRA], 107719848 [THRB], 107743925 [THRB])
- Triiodothyronine -> itgav group (itgav, itgb3a, 107752904 [ITGAV], 107706862 [ITGB3], 107727289 [ITGB3])
- itgav group -> plcb4b group; 107738191 [SRC]/107754892 [SRC]
- Thyroxine -> itgav group
- Estradiol-17beta -> esr1 group (esr1, 107718402 [ESR2], 107726586 [ESR2], 107736782 [ESR2], 107755240 [ESR2]); 107710646 [GPER1]
- 107710646 [GPER1] -> gnb1 group
- esr1 group -> 107738191 [SRC]/107754892 [SRC]
- 107738191 [SRC]/107754892 [SRC] -> pik3ca group
- smad1/smad9/107728873 [SMAD9] -> smad4a group (smad4a, smad10b, smad10a, 107710400 [SMAD4], 107717798 [SMAD4], 107725139 [SMAD4], 107745035 [SMAD4], 107748055 [SMAD4])
- 107750679 [PTHLH] -> 107708585 [PTH1R]
- 107708585 [PTH1R] -> gna11b group; gnb1 group
- adipoqa/adipoqb/107721829 [ADIPOQ] -> 107711855 [ADIPOR]/107727844 [ADIPOR]
- 107711855 [ADIPOR]/107727844 [ADIPOR] -> appl1/107712995 [APPL1]
- appl1/107712995 [APPL1] -> 107712391 [STK11]/107729609 [STK11]
- lepr/107709190 [LEPR] -> jak2a group
- 107725197 [TPOR] -> jak2a group

## Genes
- 107708832: phosphatidylinositol 4,5-bisphosphate 3-kinase catalytic subunit delta isoform-like isoform X1 [K00922; EC 2.7.1.153]
- pik3ca (107718208): phosphatidylinositol 4,5-bisphosphate 3-kinase catalytic subunit alpha isoform [K00922; EC 2.7.1.153]
- 107718809: phosphatidylinositol 4,5-bisphosphate 3-kinase catalytic subunit delta isoform-like [K00922; EC 2.7.1.153]
- 107719529: phosphatidylinositol 4,5-bisphosphate 3-kinase catalytic subunit alpha isoform-like [K00922; EC 2.7.1.153]
- 107726123: phosphatidylinositol 4,5-bisphosphate 3-kinase catalytic subunit beta isoform-like [K00922; EC 2.7.1.153]
- 107747314: phosphatidylinositol 4,5-bisphosphate 3-kinase catalytic subunit beta isoform-like isoform X1 [K00922; EC 2.7.1.153]
- 107709897: phosphatidylinositol 3-kinase regulatory subunit gamma-like [K02649]
- 107711700: phosphatidylinositol 3-kinase regulatory subunit gamma-like [K02649]
- pik3r3b (107717145): phosphatidylinositol 3-kinase regulatory subunit gamma-like [K02649]
- 107722495: phosphatidylinositol 3-kinase regulatory subunit beta-like [K02649]
- pik3r3a (107727530): phosphatidylinositol 3-kinase regulatory subunit gamma isoform X1 [K02649]
- 107730332: phosphatidylinositol 3-kinase regulatory subunit alpha-like [K02649]
- 107731623: phosphatidylinositol 3-kinase regulatory subunit gamma-like [K02649]
- 107738919: phosphatidylinositol 3-kinase regulatory subunit alpha-like isoform X1 [K02649]
- 107714574: alpha-1A adrenergic receptor-like [K04135]
- 107720731: alpha-1A adrenergic receptor-like [K04135]
- 107744166: alpha-1A adrenergic receptor-like [K04135]
- 107756509: alpha-1A adrenergic receptor-like [K04136]
- 107711521: alpha-1D adrenergic receptor-like [K04137]
- adra2a (107720367): alpha-2A adrenergic receptor [K04138]
- adra2b (107712484): alpha-2B adrenergic receptor [K04139]
- 107741683: alpha-2B adrenergic receptor-like [K04139]
- 107741691: alpha-2B adrenergic receptor-like [K04139]
- 107753091: alpha-2B adrenergic receptor-like [K04139]
- 107758642: alpha-2B adrenergic receptor-like [K04139]
- 107712015: alpha-2C adrenergic receptor [K04140]
- 107715166: alpha-2 adrenergic receptor [K04140]
- 107749936: alpha-2Db adrenergic receptor-like [K04140]
- 107749943: alpha-2Db adrenergic receptor-like [K04140]
- 107752971: alpha-2C adrenergic receptor-like [K04140]
- 107756793: alpha-2Db adrenergic receptor-like [K04140]
- adra2da (107757419): alpha-2 adrenergic receptor-like [K04140]
- 107755541: adrenergic receptor beta-1 [K04141]
- 107736671: beta-2 adrenergic receptor-like [K04143]
- 107758613: beta-2 adrenergic receptor-like [K04143]
- 107735083: D(1)-like dopamine receptor [K04144]
- drd1a (107756678): D(1) dopamine receptor [K04144]
- 107705176: D(2)-like dopamine receptor [K04145]
- 107717269: D(2)-like dopamine receptor [K04145]
- 107733056: D(3) dopamine receptor-like [K04146]
- 107707829: cholecystokinin receptor-like isoform X1 [K04194]
- mc1r (107706122): melanocortin 1 receptor [K04199]
- 107723103: adrenocorticotropic hormone receptor-like [K04200]
- 107751459: melanocortin receptor 3-like [K04201]
- 107708705: delta-type opioid receptor-like [K04213]
- 107735168: delta-type opioid receptor-like [K04213]
- sstr5 (107709633): somatostatin receptor type 5-like isoform X1 [K04221]
- sstr5 (107716263): somatostatin receptor type 5-like [K04221]
- avpr1ab (107725953): arg8-vasotocin receptor [K04226]
- 107738620: arg8-vasotocin receptor-like [K04226]
- 107744016: arg8-vasotocin receptor-like [K04226]
- 107713506: oxytocin receptor-like [K04228]
- 107725532: vasopressin V2 receptor-like [K04228]
- 107737642: vasopressin V2 receptor-like isoform X1 [K04228]
- oxtra (107750283): isotocin receptor [K04229]
- hcrtr2 (107751512): hypocretin (orexin) receptor 2 [K04239]
- 107710646: G-protein coupled estrogen receptor 1-like [K04246]
- 107728706: follicle stimulating hormone receptor [K04247]
- 107733338: lutropin-choriogonadotropic hormone receptor [K04248]
- 107707898: putative gonadotropin-releasing hormone II receptor [K04280]
- 107715190: putative gonadotropin-releasing hormone II receptor [K04280]
- 107722165: gonadotropin-releasing hormone II receptor-like [K04280]
- 107739629: thyrotropin-releasing hormone receptor-like [K04282]
- 107740321: thyrotropin-releasing hormone receptor-like [K04282]
- prkacbb (107705125): cAMP-dependent protein kinase catalytic subunit beta isoform X1 [K04345; EC 2.7.11.11]
- 107708581: cAMP-dependent protein kinase catalytic subunit beta-like [K04345; EC 2.7.11.11]
- 107711144: cAMP-dependent protein kinase catalytic subunit alpha-like [K04345; EC 2.7.11.11]
- prkacab (107714121): cAMP-dependent protein kinase catalytic subunit alpha-like [K04345; EC 2.7.11.11]
- prkacaa (107728680): cAMP-dependent protein kinase catalytic subunit alpha isoform X1 [K04345; EC 2.7.11.11]
- prkacb (107742914): cAMP-dependent protein kinase catalytic subunit beta [K04345; EC 2.7.11.11]
- 107745335: cAMP-dependent protein kinase catalytic subunit alpha-like [K04345; EC 2.7.11.11]
- 107747173: cAMP-dependent protein kinase catalytic subunit alpha-like [K04345; EC 2.7.11.11]
- 107753491: guanine nucleotide-binding protein subunit alpha-12 [K04346]
- 107758336: guanine nucleotide-binding protein subunit alpha-12-like [K04346]
- 107705318: guanine nucleotide-binding protein G(I)/G(S)/G(O) subunit gamma-12-like [K04347]
- gng12a (107716954): guanine nucleotide-binding protein G(I)/G(S)/G(O) subunit gamma-12-like [K04347]
- 107733896: guanine nucleotide-binding protein G(I)/G(S)/G(O) subunit gamma-12-like [K04347]
- gng14 (107753760): guanine nucleotide-binding protein G(I)/G(S)/G(O) subunit gamma-12-like [K04347]
- 107742951: rap guanine nucleotide exchange factor 4-like isoform X1 [K04351]
- 107717749: tyrosine-protein kinase JAK2-like [K04447; EC 2.7.10.2]
- 107720250: tyrosine-protein kinase JAK2-like [K04447; EC 2.7.10.2]
- jak2a (107734396): tyrosine-protein kinase JAK2 [K04447; EC 2.7.10.2]
- 107756327: tyrosine-protein kinase JAK2-like [K04447; EC 2.7.10.2]
- 107710400: mothers against decapentaplegic homolog 4-like [K04501]
- 107717798: mothers against decapentaplegic homolog 4-like [K04501]
- 107725139: mothers against decapentaplegic homolog 4-like [K04501]
- smad4a (107741365): mothers against decapentaplegic homolog 4 [K04501]
- smad10b (107741768): mothers against decapentaplegic homolog 4-like [K04501]
- 107745035: mothers against decapentaplegic homolog 4-like [K04501]
- 107748055: mothers against decapentaplegic homolog 4-like [K04501]
- smad10a (107748351): mothers against decapentaplegic homolog 4-like [K04501]
- 107707673: rho-related GTP-binding protein RhoA-B-like [K04513]
- 107708160: rho-related GTP-binding protein RhoA-D-like [K04513]
- 107709246: transforming protein RhoA-like [K04513]
- rhocb (107711944): rho-related GTP-binding protein RhoA-D [K04513]
- 107711976: rho-related GTP-binding protein RhoA-B [K04513]
- 107719044: rho-related GTP-binding protein RhoA-D-like isoform X1 [K04513]
- 107729745: rho-related GTP-binding protein RhoA-D-like [K04513]
- 107737929: rho-related GTP-binding protein RhoA-D-like [K04513]
- 107748433: ras-like GTP-binding protein O-RHO [K04513]
- 107755302: rho-related GTP-binding protein RhoA-A [K04513]
- 107758012: rho-related GTP-binding protein RhoA-A-like [K04513]
- 107707184: uncharacterized protein LOC107707184 [K04526]
- 107729420: insulin-like [K04526]
- 107730741: insulin-like [K04526]
- 107734121: insulin [K04526]
- 107736649: insulin-like [K04526]
- 107746436: insulin-like [K04526]
- 107706379: insulin receptor-like [K04527; EC 2.7.10.1]
- 107738166: insulin receptor-like [K04527; EC 2.7.10.1]
- insrb (107755985): insulin receptor-like [K04527; EC 2.7.10.1]
- gnao1a (107715606): guanine nucleotide-binding protein G(o) subunit alpha isoform X1 [K04534]
- 107741398: guanine nucleotide-binding protein G(o) subunit alpha-like [K04534]
- 107750526: guanine nucleotide-binding protein G(o) subunit alpha-like isoform X1 [K04534]
- 107707264: guanine nucleotide-binding protein G(I)/G(S)/G(T) subunit beta-1-like [K04536]
- gnb1 (107711790): LOW QUALITY PROTEIN: guanine nucleotide-binding protein G(I)/G(S)/G(T) subunit beta-1 [K04536]
- gnb1b (107744386): guanine nucleotide-binding protein G(I)/G(S)/G(T) subunit beta-1 [K04536]
- gnb2 (107746402): guanine nucleotide-binding protein G(I)/G(S)/G(T) subunit beta-2 [K04537]
- gnb4a (107705311): guanine nucleotide-binding protein subunit beta-4 [K04538]
- 107706720: guanine nucleotide-binding protein G(I)/G(S)/G(T) subunit beta-1-like [K04538]
- 107724752: guanine nucleotide-binding protein subunit beta-4-like [K04538]
- 107740079: guanine nucleotide-binding protein subunit beta-1-like [K04538]
- 107746953: guanine nucleotide-binding protein subunit beta-5-like [K04539]
- 107747620: guanine nucleotide-binding protein subunit beta-5-like [K04539]
- 107748320: guanine nucleotide-binding protein subunit beta-5-like [K04539]
- gnb5a (107754347): guanine nucleotide-binding protein subunit beta-5 [K04539]
- 107715302: guanine nucleotide-binding protein G(I)/G(S)/G(O) subunit gamma-3-like [K04540]
- 107756097: guanine nucleotide-binding protein G(I)/G(S)/G(O) subunit gamma-3 [K04540]
- gng4 (107728325): guanine nucleotide-binding protein G(I)/G(S)/G(O) subunit gamma-4 [K04541]
- 107730380: guanine nucleotide-binding protein G(I)/G(S)/G(O) subunit gamma-4 [K04541]
- 107709599: guanine nucleotide-binding protein G(I)/G(S)/G(O) subunit gamma-5-like [K04542]
- 107709608: guanine nucleotide-binding protein G(I)/G(S)/G(O) subunit gamma-5-like [K04542]
- 107719288: guanine nucleotide-binding protein G(I)/G(S)/G(O) subunit gamma-5 [K04542]
- gng5 (107722629): guanine nucleotide-binding protein G(I)/G(S)/G(O) subunit gamma-5-like [K04542]
- 107753330: guanine nucleotide-binding protein G(I)/G(S)/G(O) subunit gamma-5-like [K04542]
- gng7 (107706400): guanine nucleotide-binding protein G(I)/G(S)/G(O) subunit gamma-7 [K04543]
- 107715333: guanine nucleotide-binding protein G(I)/G(S)/G(O) subunit gamma-8-like isoform X1 [K04544]
- gng8 (107756120): guanine nucleotide-binding protein G(I)/G(S)/G(O) subunit gamma-8 [K04544]
- 107724442: guanine nucleotide-binding protein G(I)/G(S)/G(O) subunit gamma-10-like [K04545]
- gng10 (107743066): guanine nucleotide-binding protein G(I)/G(S)/G(O) subunit gamma-10 [K04545]
- 107719977: guanine nucleotide-binding protein G(I)/G(S)/G(O) subunit gamma-13-like [K04547]
- 107721530: guanine nucleotide-binding protein G(I)/G(S)/G(O) subunit gamma-13-like [K04547]
- 107722948: guanine nucleotide-binding protein G(I)/G(S)/G(O) subunit gamma-13-like [K04547]
- gng13a (107725383): guanine nucleotide-binding protein G(I)/G(S)/G(O) subunit gamma-13-like isoform X1 [K04547]
- gngt2b (107708987): guanine nucleotide-binding protein G(I)/G(S)/G(O) subunit gamma-T2-like [K04549]
- 107717197: guanine nucleotide-binding protein G(I)/G(S)/G(O) subunit gamma-T2-like [K04549]
- 107720487: guanine nucleotide-binding protein G(I)/G(S)/G(O) subunit gamma-T2-like [K04549]
- 107740675: guanine nucleotide-binding protein G(I)/G(S)/G(O) subunit gamma-T2-like [K04549]
- 107711682: corticotropin releasing hormone receptor 2 [K04579]
- crhr2 (107727503): corticotropin releasing hormone receptor 2 [K04579]
- ghrhrl (107738453): growth hormone releasing hormone receptor [K04584]
- 107754888: growth hormone releasing hormone receptor [K04584]
- 107708585: parathyroid hormone/parathyroid hormone-related peptide receptor-like [K04585]
- 107708041: guanine nucleotide-binding protein G(i) subunit alpha-2-like [K04630]
- gnai1 (107710678): guanine nucleotide-binding protein G(i) subunit alpha-1 [K04630]
- 107711987: guanine nucleotide-binding protein G(k) subunit alpha-like [K04630]
- 107715766: guanine nucleotide-binding protein G(i) subunit alpha-2-like [K04630]
- 107716714: guanine nucleotide-binding protein G(i) subunit alpha-1-like [K04630]
- gnai2b (107723915): guanine nucleotide-binding protein G(i) subunit alpha-2 [K04630]
- 107731160: guanine nucleotide-binding protein G(k) subunit alpha-like [K04630]
- 107753581: guanine nucleotide-binding protein G(i) subunit alpha-1-like isoform X1 [K04630]
- 107755890: guanine nucleotide-binding protein G(i) subunit alpha-1-like [K04630]
- 107708144: guanine nucleotide-binding protein G(s) subunit alpha-like isoform X1 [K04632]
- 107729747: guanine nucleotide-binding protein G(s) subunit alpha isoform X1 [K04632]
- 107717982: guanine nucleotide-binding protein G(q) subunit alpha-like isoform X1 [K04634]
- 107719558: guanine nucleotide-binding protein subunit alpha-11-like isoform X1 [K04634]
- 107719634: guanine nucleotide-binding protein subunit alpha-11-like [K04634]
- 107728217: guanine nucleotide-binding protein G(q) subunit alpha [K04634]
- 107730301: guanine nucleotide-binding protein subunit alpha-14-like [K04634]
- 107730330: guanine nucleotide-binding protein G(q) subunit alpha-like [K04634]
- gna11b (107729972): guanine nucleotide-binding protein subunit alpha-11 isoform X1 [K04635]
- 107750923: guanine nucleotide-binding protein subunit alpha-11-like [K04635]
- 107721075: guanine nucleotide-binding protein subunit alpha-14-like [K04636]
- gna14 (107728205): guanine nucleotide-binding protein subunit alpha-14-like [K04636]
- 107747808: guanine nucleotide-binding protein subunit alpha-14-like [K04636]
- 107717980: guanine nucleotide-binding protein subunit alpha-11-like isoform X1 [K04637]
- 107717981: guanine nucleotide-binding protein subunit alpha-11-like [K04637]
- 107719556: guanine nucleotide-binding protein subunit alpha-11-like isoform X1 [K04637]
- 107719635: guanine nucleotide-binding protein subunit alpha-11-like [K04637]
- 107709641: guanine nucleotide-binding protein subunit alpha-13-like [K04639]
- 107719992: guanine nucleotide-binding protein subunit alpha-13-like [K04639]
- 107721501: guanine nucleotide-binding protein subunit alpha-13 [K04639]
- gna13a (107734232): guanine nucleotide-binding protein subunit alpha-13-like [K04639]
- 107719656: anti-mullerian hormone [K04665]
- 107729672: anti-mullerian hormone [K04665]
- 107706029: bone morphogenetic protein receptor type-1A-like [K04673; EC 2.7.11.30]
- bmpr1ab (107739296): bone morphogenetic protein receptor type-1A-like [K04673; EC 2.7.11.30]
- 107743563: bone morphogenetic protein receptor type-1A-like isoform X1 [K04673; EC 2.7.11.30]
- 107749344: bone morphogenetic protein receptor type-1A-like isoform X1 [K04673; EC 2.7.11.30]
- 107708857: activin receptor type-1-like isoform X1 [K04675; EC 2.7.11.30]
- 107716208: activin receptor type-1-like [K04675; EC 2.7.11.30]
- 107721710: activin receptor type-1-like isoform X1 [K04675; EC 2.7.11.30]
- 107734497: activin receptor type-1-like [K04675; EC 2.7.11.30]
- 107745260: activin receptor type-1-like [K04675; EC 2.7.11.30]
- 107749086: activin receptor type-1-like [K04675; EC 2.7.11.30]
- smad1 (107734580): mothers against decapentaplegic homolog 1 [K04676]
- 107731003: signal transducer and activator of transcription 3-like [K04692]
- 107754129: signal transducer and activator of transcription 3 isoform X1 [K04692]
- 107750390: melanin-concentrating hormone receptor 2-like [K05054]
- 107709190: leptin receptor [K05062]
- lepr (107738956): leptin receptor [K05062]
- 107715636: erythropoietin receptor [K05079]
- epor (107718579): erythropoietin receptor [K05079]
- 107706504: growth hormone receptor [K05080]
- 107711892: growth hormone receptor [K05080]
- 107724907: growth hormone receptor [K05080]
- 107719077: prolactin receptor [K05081]
- prlra (107739665): prolactin receptor [K05081]
- 107725197: thrombopoietin receptor [K05082]
- 107706937: insulin-like growth factor 1 receptor isoform X1 [K05087; EC 2.7.10.1]
- 107708213: insulin-like growth factor 1 receptor [K05087; EC 2.7.10.1]
- igf1ra (107738680): insulin-like growth factor 1 receptor isoform X1 [K05087; EC 2.7.10.1]
- 107741044: insulin-like growth factor 1 receptor [K05087; EC 2.7.10.1]
- 107726737: pro-opiomelanocortin-like [K05228]
- 107733137: pro-opiomelanocortin-2 [K05228]
- pomcb (107743298): pro-opiomelanocortin-1-like [K05228]
- pmch (107725645): pro-melanin-concentrating hormone [K05229]
- 107738072: somatostatin-1A-like [K05237]
- avp (107726870): arginine vasopressin [K05242]
- 107729163: orexin-like [K05246]
- 107729736: thyrotropin subunit beta-like [K05251]
- gnrh2 (107736891): progonadoliberin IIB [K05252]
- trh (107728804): thyrotropin-releasing hormone [K05253]
- 107731483: thyrotropin-releasing hormone [K05253]
- 107730589: glucagon-like [K05259]
- gcga (107755995): glucagon [K05259]
- 107718698: somatoliberin-like [K05260]
- epob (107742357): erythropoietin [K05437]
- epoa (107750777): erythropoietin [K05437]
- 107753968: erythropoietin [K05437]
- 107709547: growth hormone [K05438]
- 107739156: growth hormone [K05438]
- gh1 (107740644): growth hormone [K05438]
- 107754309: growth hormone [K05438]
- 107725674: prolactin [K05439]
- 107729562: prolactin [K05439]
- 107729861: prolactin [K05439]
- 107758689: prolactin [K05439]
- 107725558: insulin-like growth factor I, adult form isoform X1 [K05459]
- igf1 (107744912): insulin-like growth factor I, adult form [K05459]
- 107755307: insulin-like growth factor I [K05459]
- thraa (107709996): thyroid hormone receptor alpha-A isoform X1 [K05547]
- 107723634: thyroid hormone receptor alpha [K05547]
- 107733455: thyroid hormone receptor alpha-like isoform X1 [K05547]
- 107753060: thyroid hormone receptor alpha-A-like isoform X1 [K05547]
- 107738191: proto-oncogene tyrosine-protein kinase Src [K05704; EC 2.7.10.2]
- 107754892: proto-oncogene tyrosine-protein kinase Src-like isoform X1 [K05704; EC 2.7.10.2]
- drd6b (107708904): D(5)-like dopamine receptor [K05840]
- 107714199: D(1B) dopamine receptor-like [K05840]
- drd5a (107722718): D(1B) dopamine receptor [K05840]
- 107755965: D(1)-like dopamine receptor [K05840]
- 107707789: 1-phosphatidylinositol 4,5-bisphosphate phosphodiesterase beta-1-like [K05858; EC 3.1.4.11]
- 107712192: 1-phosphatidylinositol 4,5-bisphosphate phosphodiesterase beta-1-like [K05858; EC 3.1.4.11]
- plcb4b (107712202): LOW QUALITY PROTEIN: 1-phosphatidylinositol 4,5-bisphosphate phosphodiesterase beta-4 [K05858; EC 3.1.4.11]
- 107716052: 1-phosphatidylinositol 4,5-bisphosphate phosphodiesterase beta-2-like [K05858; EC 3.1.4.11]
- 107721661: 1-phosphatidylinositol 4,5-bisphosphate phosphodiesterase beta-3-like [K05858; EC 3.1.4.11]
- 107726572: LOW QUALITY PROTEIN: 1-phosphatidylinositol 4,5-bisphosphate phosphodiesterase beta-2-like [K05858; EC 3.1.4.11]
- plcb4a (107728313): 1-phosphatidylinositol 4,5-bisphosphate phosphodiesterase beta-4-like [K05858; EC 3.1.4.11]
- 107728323: 1-phosphatidylinositol 4,5-bisphosphate phosphodiesterase beta-1-like [K05858; EC 3.1.4.11]
- 107744270: 1-phosphatidylinositol 4,5-bisphosphate phosphodiesterase beta-3-like isoform X1 [K05858; EC 3.1.4.11]
- itgav (107749889): integrin alpha-V [K06487]
- 107752904: integrin alpha-V-like [K06487]
- 107706862: integrin beta-3-like [K06493]
- 107727289: integrin beta-3-like [K06493]
- itgb3a (107754700): integrin beta-3-like isoform X1 [K06493]
- irs2a (107707846): insulin receptor substrate 2-like [K07187]
- 107707924: insulin receptor substrate 2-B-like [K07187]
- 107711568: insulin receptor substrate 2-B-like isoform X1 [K07187]
- 107715923: insulin receptor substrate 2-like [K07187]
- 107716007: insulin receptor substrate 2-B-like [K07187]
- 107721603: insulin receptor substrate 2-like isoform X1 [K07187]
- irs4a (107742428): insulin receptor substrate 2-A-like isoform X1 [K07187]
- 107721829: adiponectin-like [K07296]
- adipoqa (107725849): adiponectin-like [K07296]
- adipoqb (107755695): adiponectin-like [K07296]
- 107711855: adiponectin receptor protein 1-like [K07297]
- 107727844: adiponectin receptor protein 1-like [K07297]
- 107712391: serine/threonine-protein kinase STK11-like [K07298; EC 2.7.11.1]
- 107729609: serine/threonine-protein kinase STK11-like [K07298; EC 2.7.11.1]
- prkg1b (107708873): cGMP-dependent protein kinase 1-like [K07376; EC 2.7.11.12]
- 107719224: cGMP-dependent protein kinase 1-like [K07376; EC 2.7.11.12]
- prkg1a (107747254): cGMP-dependent protein kinase 1-like isoform X1 [K07376; EC 2.7.11.12]
- gnb3a (107724639): guanine nucleotide-binding protein G(I)/G(S)/G(T) subunit beta-3-like [K07825]
- 107727720: guanine nucleotide-binding protein G(I)/G(S)/G(T) subunit beta-3-like [K07825]
- 107744305: guanine nucleotide-binding protein subunit beta-1-like [K07825]
- 107753988: guanine nucleotide-binding protein G(I)/G(S)/G(T) subunit beta-3-like isoform X1 [K07825]
- 107733700: guanine nucleotide-binding protein G(I)/G(S)/G(O) subunit gamma-2 [K07826]
- 107747599: guanine nucleotide-binding protein G(I)/G(S)/G(O) subunit gamma-2-like [K07826]
- 107708029: adenylate cyclase type 1-like [K08041; EC 4.6.1.1]
- 107712833: adenylate cyclase type 1-like [K08041; EC 4.6.1.1]
- 107721119: adenylate cyclase type 1-like [K08041; EC 4.6.1.1]
- adcy1b (107722299): adenylate cyclase type 1-like [K08041; EC 4.6.1.1]
- 107711297: adenylate cyclase type 2-like [K08042; EC 4.6.1.1]
- 107746972: adenylate cyclase type 2-like [K08042; EC 4.6.1.1]
- 107751899: adenylate cyclase type 2-like [K08042; EC 4.6.1.1]
- adcy2 (107754795): adenylate cyclase type 2 [K08042; EC 4.6.1.1]
- 107708319: adenylate cyclase type 3-like [K08043; EC 4.6.1.1]
- 107720483: adenylate cyclase type 4-like [K08044; EC 4.6.1.1]
- 107740771: adenylate cyclase type 4-like [K08044; EC 4.6.1.1]
- adcy5 (107714401): adenylate cyclase type 5-like [K08045; EC 4.6.1.1]
- 107722865: adenylate cyclase type 5-like [K08045; EC 4.6.1.1]
- 107705664: adenylate cyclase type 6-like [K08046; EC 4.6.1.1]
- adcy6b (107716189): adenylate cyclase type 6-like [K08046; EC 4.6.1.1]
- 107723117: adenylate cyclase type 6-like [K08046; EC 4.6.1.1]
- 107745452: adenylate cyclase type 6-like [K08046; EC 4.6.1.1]
- 107742778: adenylate cyclase type 2-like [K08047; EC 4.6.1.1]
- 107750233: adenylate cyclase type 2-like isoform X1 [K08047; EC 4.6.1.1]
- 107721761: adenylate cyclase type 8-like [K08048; EC 4.6.1.1]
- 107726739: adenylate cyclase type 8-like [K08048; EC 4.6.1.1]
- 107733159: adenylate cyclase type 8-like isoform X1 [K08048; EC 4.6.1.1]
- 107743294: adenylate cyclase type 8-like isoform X1 [K08048; EC 4.6.1.1]
- 107749169: LOW QUALITY PROTEIN: adenylate cyclase type 8-like [K08048; EC 4.6.1.1]
- 107715643: adenylate cyclase type 9-like [K08049; EC 4.6.1.1]
- 107718568: adenylate cyclase type 9-like [K08049; EC 4.6.1.1]
- 107742090: adenylate cyclase type 9-like isoform X1 [K08049; EC 4.6.1.1]
- 107755348: adenylate cyclase type 9-like [K08049; EC 4.6.1.1]
- slc16a10 (107717026): monocarboxylate transporter 10 [K08187]
- 107748856: LOW QUALITY PROTEIN: monocarboxylate transporter 10-like [K08187]
- 107731360: monocarboxylate transporter 8-like [K08231]
- 107758472: monocarboxylate transporter 8-like [K08231]
- 107719848: thyroid hormone receptor beta-like isoform X1 [K08362]
- 107743925: thyroid hormone receptor beta-like isoform X1 [K08362]
- 107712330: gonadotropin subunit beta-2-like [K08521]
- 107728960: glycoprotein hormones alpha chain 1 [K08522]
- 107744957: glycoprotein hormones alpha chain [K08522]
- esr1 (107737325): estrogen receptor isoform X1 [K08550]
- 107718402: estrogen receptor beta-1 [K08551]
- 107726586: LOW QUALITY PROTEIN: estrogen receptor beta-2-like [K08551]
- 107736782: estrogen receptor beta-2-like [K08551]
- 107755240: estrogen receptor beta-1-like [K08551]
- 107712995: DCC-interacting protein 13 alpha [K08733]
- appl1 (107747534): DCC-interacting protein 13 alpha [K08733]
- 107708018: solute carrier organic anion transporter family member 1C1-like isoform X1 [K08747]
- 107716166: solute carrier organic anion transporter family member 1C1-like [K08747]
- 107716209: solute carrier organic anion transporter family member 1C1-like [K08747]
- 107726825: solute carrier organic anion transporter family member 1C1-like [K08747]
- 107726840: solute carrier organic anion transporter family member 1C1-like isoform X1 [K08747]
- 107729145: solute carrier organic anion transporter family member 1C1-like [K08747]
- 107725476: angiotensinogen-like [K09821]
- 107743538: angiotensinogen-like [K09821]
- 107716464: signal transducer and activator of transcription 5B-like [K11224]
- 107727963: signal transducer and activator of transcription 5B-like [K11224]
- 107729162: signal transducer and activator of transcription 5B-like [K11224]
- 107730981: signal transducer and activator of transcription 5B-like [K11224]
- 107755555: signal transducer and activator of transcription 5B-like [K11224]
- gucy2cb (107734164): heat-stable enterotoxin receptor-like [K12320; EC 4.6.1.2]
- 107734784: heat-stable enterotoxin receptor-like [K12320; EC 4.6.1.2]
- gucy2ca (107745524): heat-stable enterotoxin receptor-like [K12320; EC 4.6.1.2]
- 107717786: atrial natriuretic peptide receptor 1-like [K12323; EC 4.6.1.2]
- 107731544: atrial natriuretic peptide receptor 1-like [K12323; EC 4.6.1.2]
- 107741766: atrial natriuretic peptide receptor 1-like isoform X1 [K12323; EC 4.6.1.2]
- 107754786: atrial natriuretic peptide receptor 1-like [K12323; EC 4.6.1.2]
- 107715696: atrial natriuretic peptide receptor 2-like [K12324; EC 4.6.1.2]
- 107730344: atrial natriuretic peptide receptor 2-like [K12324; EC 4.6.1.2]
- 107746469: atrial natriuretic peptide receptor 2 isoform X1 [K12324; EC 4.6.1.2]
- 107750650: calcitonin gene-related peptide-like isoform X1 [K12332]
- 107754683: calcitonin-1-like isoform X1 [K12332]
- 107710773: natriuretic peptides A-like [K12334]
- 107720737: C-type natriuretic peptide 4-like [K12336]
- 107748995: C-type natriuretic peptide 3-like [K12336]
- 107726721: nitric oxide synthase, brain-like [K13240; EC 1.14.13.39]
- nos1 (107755829): nitric oxide synthase, brain [K13240; EC 1.14.13.39]
- 107725167: bone morphogenetic protein receptor type-1B-like [K13578; EC 2.7.11.30]
- 107725174: bone morphogenetic protein receptor type-1B-like [K13578; EC 2.7.11.30]
- bmpr1bb (107741362): LOW QUALITY PROTEIN: bone morphogenetic protein receptor type-1B-like [K13578; EC 2.7.11.30]
- 107749366: bone morphogenetic protein receptor type-1B-like [K13578; EC 2.7.11.30]
- 107707559: insulin-like growth factor II [K13769]
- 107707874: insulin-like growth factor II [K13769]
- 107730252: insulin-like growth factor II [K13769]
- 107740557: insulin-like growth factor II [K13769]
- 107714381: solute carrier family 40 member 1-like [K14685]
- slc40a1 (107728926): solute carrier family 40 member 1 isoform X1 [K14685]
- 107736269: solute carrier family 40 member 1-like [K14685]
- 107743205: solute carrier family 40 member 1-like [K14685]
- 107752844: solute carrier family 40 member 1-like [K14685]
- 107708335: hephaestin-like protein 1 [K14735; EC 1.16.3.1]
- hephl1b (107720546): hephaestin-like protein 1 [K14735; EC 1.16.3.1]
- pdyn (107737063): proenkephalin-B [K15840]
- 107730864: insulin receptor substrate 1-B-like [K16172]
- 107751987: insulin receptor substrate 1-B-like [K16172]
- 107728873: mothers against decapentaplegic homolog 9 [K16791]
- smad9 (107734456): mothers against decapentaplegic homolog 9 [K16791]
- 107751736: type II iodothyronine deiodinase-like [K17904; EC 1.21.99.4]
- penkb (107730131): proenkephalin-A-like [K18832]
- penka (107748924): proenkephalin-A-like [K18832]
- prkg2l (107708387): cGMP-dependent protein kinase 2-like [K19477; EC 2.7.11.12]
- 107727357: cGMP-dependent protein kinase 2-like [K19477; EC 2.7.11.12]
- prkg3 (107731507): cGMP-dependent protein kinase 1-like [K19477; EC 2.7.11.12]
- 107744862: cGMP-dependent protein kinase 2-like [K19477; EC 2.7.11.12]
- 107746786: cGMP-dependent protein kinase 2-like [K19477; EC 2.7.11.12]
- 107750679: parathyroid hormone-related protein-like isoform X1 [K22608]
- hamp (107728979): hepcidin [K23106]
- ucn1 (107727588): urocortin [K23142]

Name of this pathway: Hormone signaling - Sinocyclocheilus rhinocerous
KEGG pathway srx04081
Class: Environmental Information Processing > Signaling molecules and interaction
